Pyridoxal 5'-phosphate salvage in Paragonimus westermani

Class: Cofactor metabolism. Proteins placed by automatic annotation (unreviewed entries).

Sub-pathway: pyridoxal 5'-phosphate from pyridoxine 5'-phosphate
Step 1 of 1: pyridoxal 5'-phosphate synthase (EC 1.4.3.5). Genes: DEA37_0004664 (A0A5J4N8Q3)
  pyridoxine 5'-phosphate + O2 = pyridoxal 5'-phosphate + H2O2 [RHEA:15149]
  pyridoxamine 5'-phosphate + O2 + H2O = pyridoxal 5'-phosphate + H2O2 + NH4(+) [RHEA:15817]
